Degs2
Organism: Rattus norvegicus (translated from human by orthology)
Evidence: text mining, prediction, high-throughput screens or automatic expansion of pathway diagrams; not curated as such by hand
Identifier: Q564G3
Protein name: Sphingolipid delta(4)-desaturase/C4-monooxygenase DES2

Text-mined or predicted regulation:
1. Transcription factors without a cited paper, each regulates transcription of Degs2: A0A0G2JXN7, A6JL60, Batf, Bcl11a, Chd2, E2f6, Ebf1, Mef2a, Nfkb1, Pax5, Rad21, Rxra, Smc3, Sp1, Spi1, Tbp, Tcf12, Usf2, Wrnip1, Yy1, Zeb1, Znf143 [ENCODE-distal]; A0A8I5ZMQ8, Egr1 [ENCODE-distal, PAZAR, DoRothEA confidence D]; Ets1, Foxa1, Foxp1, Gata3, Hnf4a, Tfap2c [PAZAR, DoRothEA confidence D]; Fos [JASPAR, PAZAR, DoRothEA confidence C]; Mbd2, Mbd3 [ReMap, DoRothEA confidence D]